Transport, Inner Membrane in Nereida ignava CECT 5292
Subsystem of EMBL GEMs Nereida ignava CECT 5292, a genome-scale metabolic model of Nereida ignava CECT 5292. It holds 102 reactions and 48 genes.
The model file names no subsystems; reactions are grouped by the subsystem or pathway that their identifiers have in BiGG, VMH, KEGG or MetaCyc, so a group may be only a fragment of its pathway.

reaction | equation | compartment | EC | gene rule | PMID
2-Acyl-sn-glycero-3-phosphoethanolamine (n-C14:0) transporter via facilitated diffusion (periplasm) | 2-Acyl-sn-glycero-3-phosphoethanolamine (n-C14:0) [periplasm] -> 2-Acyl-sn-glycero-3-phosphoethanolamine (n-C14:0) [cytosol] | several | - | - | -
2-Acyl-sn-glycero-3-phosphoethanolamine (n-C14:1) transporter via facilitated diffusion (periplasm) | 2-Acyl-sn-glycero-3-phosphoethanolamine (n-C14:1) [periplasm] -> 2-Acyl-sn-glycero-3-phosphoethanolamine (n-C14:1) [cytosol] | several | - | - | -
2-Acyl-sn-glycero-3-phosphoethanolamine (n-C16:0) transporter via facilitated diffusion (periplasm) | 2-Acyl-sn-glycero-3-phosphoethanolamine (n-C16:0) [periplasm] -> 2-Acyl-sn-glycero-3-phosphoethanolamine (n-C16:0) [cytosol] | several | - | - | -
2-Acyl-sn-glycero-3-phosphoethanolamine (n-C16:1) transporter via facilitated diffusion (periplasm) | 2-Acyl-sn-glycero-3-phosphoethanolamine (n-C16:1) [periplasm] -> 2-Acyl-sn-glycero-3-phosphoethanolamine (n-C16:1) [cytosol] | several | - | - | -
4 hydroxyphenylacetate transport in via proton symport periplasm | H+ [periplasm] + 4-Hydroxyphenylacetate [periplasm] -> H+ [cytosol] + 4-Hydroxyphenylacetate [cytosol] | several | - | WP_082136611.1 | -
Na+/Acetate symport (periplasm) | Acetate [periplasm] + Sodium [periplasm] <-> Acetate [cytosol] + Sodium [cytosol] | several | - | - | -
D-alanyl-D-alanine (DalaDala) transport via ABC system (periplasm) | ATP [cytosol] + H2O [cytosol] + D-Alanyl-D-alanine [periplasm] -> ADP [cytosol] + D-Alanyl-D-alanine [cytosol] + H+ [cytosol] + Phosphate [cytosol] | several | - | (WP_048598520.1 and OLX08_RS06065 [WP_048598893_1] and WP_048599642.1 and WP_048599643.1 and WP_082136727.1) or (WP_048598520.1 and OLX08_RS06065 [WP_048598893_1] and WP_048599643.1 and WP_048600197.1 and WP_082136727.1) | -
L-aspartate transport via ABC system (periplasm) | ATP [cytosol] + H2O [cytosol] + L-Aspartate [periplasm] -> ADP [cytosol] + L-Aspartate [cytosol] + H+ [cytosol] + Phosphate [cytosol] | several | 3.6.3.21 | OLX08_RS09450 [WP_048599018_1] and WP_048599020.1 and WP_048599021.1 and WP_082136666.1 | -
Butanol transport via proton symport (periplasm) | H+ [periplasm] + Butanol [periplasm] <-> H+ [cytosol] + Butanol [cytosol] | several | - | - | -
Butanesulfonate transport via ABC system (periplasm) | ATP [cytosol] + H2O [cytosol] + Butanesulfonate [periplasm] -> ADP [cytosol] + Butanesulfonate [cytosol] + H+ [cytosol] + Phosphate [cytosol] | several | - | - | -
Butyrate transport via proton symport, reversible (periplasm) | Butyrate (n-C4:0) [periplasm] + H+ [periplasm] <-> Butyrate (n-C4:0) [cytosol] + H+ [cytosol] | several | - | - | -
L-Cysteinylglycine (Cys-Gly) transport via ABC system (periplasm) | ATP [cytosol] + H2O [cytosol] + Cys-Gly [periplasm] -> ADP [cytosol] + Cys-Gly [cytosol] + H+ [cytosol] + Phosphate [cytosol] | several | - | (WP_048598520.1 and OLX08_RS06065 [WP_048598893_1] and WP_048599642.1 and WP_048599643.1 and WP_082136727.1) or (WP_048598520.1 and OLX08_RS06065 [WP_048598893_1] and WP_048599643.1 and WP_048600197.1 and WP_082136727.1) | -
Choline transport via proton symport (periplasm) | Choline [periplasm] + H+ [periplasm] -> Choline [cytosol] + H+ [cytosol] | several | - | WP_082136614.1 | -
CO2 transporter via diffusion (periplasm) | CO2 [periplasm] <-> CO2 [cytosol] | several | - | none (spontaneous) | -
D-alanine transport in via proton symport (periplasm) | D-Alanine [periplasm] + H+ [periplasm] -> D-Alanine [cytosol] + H+ [cytosol] | several | - | - | -
D-arabinose transport via proton antiport (periplasm) | H+ [periplasm] + D Arabinose [cytosol] -> H+ [cytosol] + D Arabinose [periplasm] | several | - | WP_048598300.1 | -
1-deoxy-d-xyluose transport | H+ [periplasm] + 1-deoxy-D-xylulose [periplasm] -> 1-deoxy-D-xylulose [cytosol] + H+ [cytosol] | several | - | - | -
Ethanesulfonate transport via ABC system (periplasm) | ATP [cytosol] + H2O [cytosol] + Ethanesulfonate [periplasm] -> ADP [cytosol] + Ethanesulfonate [cytosol] + H+ [cytosol] + Phosphate [cytosol] | several | - | WP_048598927.1 and WP_048598985.1 and WP_082136658.1 | -
Ethanol reversible transport via diffusion (periplasm) | Ethanol [periplasm] <-> Ethanol [cytosol] | several | - | none (spontaneous) | -
Enterochelin transport2 via ABC system periplasm | ATP [cytosol] + Enterochelin [cytosol] + H2O [cytosol] -> ADP [cytosol] + H+ [cytosol] + Phosphate [cytosol] + Enterochelin [periplasm] | several | - | WP_082136652.1 | -
Formamide transport | Formamide [cytosol] <-> Formamide [periplasm] | several | - | - | -
Sn-glycerol-3-phosphocholine transport via ABC system (periplasm) | ATP [cytosol] + H2O [cytosol] + Sn-Glycero-3-phosphocholine [periplasm] -> ADP [cytosol] + Sn-Glycero-3-phosphocholine [cytosol] + H+ [cytosol] + Phosphate [cytosol] | several | - | (WP_048599817.1 and WP_048599818.1 and WP_048599819.1 and WP_048599820.1) or (WP_048599818.1 and WP_048599819.1 and WP_048599820.1 and WP_048599829.1) | -
Sn-glycerol-3-phosphoethanolamine transport via ABC system (periplasm) | ATP [cytosol] + H2O [cytosol] + Sn-Glycero-3-phosphoethanolamine [periplasm] -> ADP [cytosol] + Sn-Glycero-3-phosphoethanolamine [cytosol] + H+ [cytosol] + Phosphate [cytosol] | several | - | (WP_048599817.1 and WP_048599818.1 and WP_048599819.1 and WP_048599820.1) or (WP_048599818.1 and WP_048599819.1 and WP_048599820.1 and WP_048599829.1) | -
Sn-glycerol-3-phosphoglycerol transport via ABC system (periplasm) | ATP [cytosol] + H2O [cytosol] + Glycerophosphoglycerol [periplasm] -> ADP [cytosol] + Glycerophosphoglycerol [cytosol] + H+ [cytosol] + Phosphate [cytosol] | several | - | (WP_048599817.1 and WP_048599818.1 and WP_048599819.1 and WP_048599820.1) or (WP_048599818.1 and WP_048599819.1 and WP_048599820.1 and WP_048599829.1) | -
Sn-glycerol-3-phosphoethanolamine transport via ABC system (periplasm) | ATP [cytosol] + H2O [cytosol] + Sn-Glycero-3-phospho-1-inositol [periplasm] -> ADP [cytosol] + Sn-Glycero-3-phospho-1-inositol [cytosol] + H+ [cytosol] + Phosphate [cytosol] | several | - | (WP_048599817.1 and WP_048599818.1 and WP_048599819.1 and WP_048599820.1) or (WP_048599818.1 and WP_048599819.1 and WP_048599820.1 and WP_048599829.1) | -
Sn-glycerol-3-phosphoserine transport via ABC system (periplasm) | ATP [cytosol] + H2O [cytosol] + Glycerophosphoserine [periplasm] -> ADP [cytosol] + Glycerophosphoserine [cytosol] + H+ [cytosol] + Phosphate [cytosol] | several | - | (WP_048599817.1 and WP_048599818.1 and WP_048599819.1 and WP_048599820.1) or (WP_048599818.1 and WP_048599819.1 and WP_048599820.1 and WP_048599829.1) | -
D-glucuronate transport via proton symport, reversible (periplasm) | D-Glucuronate [periplasm] + H+ [periplasm] <-> D-Glucuronate [cytosol] + H+ [cytosol] | several | - | - | -
L-glutamate transport via ABC system (periplasm) | ATP [cytosol] + H2O [cytosol] + L-Glutamate [periplasm] -> ADP [cytosol] + L-Glutamate [cytosol] + H+ [cytosol] + Phosphate [cytosol] | several | 3.6.3.21 | OLX08_RS09450 [WP_048599018_1] and WP_048599020.1 and WP_048599021.1 and WP_082136666.1 | -
Sn-Glycerol 2-phosphate transport via ABC system (periplasm) | ATP [cytosol] + H2O [cytosol] + Glycerol 2-phosphate [periplasm] -> ADP [cytosol] + Glycerol 2-phosphate [cytosol] + H+ [cytosol] + Phosphate [cytosol] | several | - | (WP_048599817.1 and WP_048599818.1 and WP_048599819.1 and WP_048599820.1) or (WP_048599818.1 and WP_048599819.1 and WP_048599820.1 and WP_048599829.1) | -
Sn-Glycerol 3-phosphate transport via ABC system (periplasm) | ATP [cytosol] + H2O [cytosol] + Glycerol 3-phosphate [periplasm] -> ADP [cytosol] + Glycerol 3-phosphate [cytosol] + H+ [cytosol] + Phosphate [cytosol] | several | 3.6.3.20 | (WP_048599817.1 and WP_048599818.1 and WP_048599819.1 and WP_048599820.1) or (WP_048599818.1 and WP_048599819.1 and WP_048599820.1 and WP_048599829.1) | -
Glycerol transport via channel (periplasm) | Glycerol [cytosol] <-> Glycerol [periplasm] | several | - | none (spontaneous) | -
Guanosine transport in via proton symport (periplasm) | Guanosine [periplasm] + H+ [periplasm] -> Guanosine [cytosol] + H+ [cytosol] | several | - | - | -
Reduced glutathione via ABC system (periplasm) | ATP [cytosol] + H2O [cytosol] + Reduced glutathione [periplasm] -> ADP [cytosol] + Reduced glutathione [cytosol] + H+ [cytosol] + Phosphate [cytosol] | several | - | (WP_048597385.1 and WP_048598895.1 and WP_048599641.1 and WP_048600197.1) or (WP_048597385.1 and WP_048598895.1 and WP_048600197.1 and WP_048600218.1) or (WP_048598895.1 and WP_048599641.1 and WP_048600197.1 and WP_048600217.1) | -
Guanine transport via diffusion (periplasm) | Guanine [periplasm] <-> Guanine [cytosol] | several | - | - | -
H2O transport via diffusion (periplasm) | H2O [periplasm] <-> H2O [cytosol] | several | - | WP_048597536.1 (can also be spontaneous) | -
H2s transport (periplasm) | Hydrogen sulfide [cytosol] -> Hydrogen sulfide [periplasm] | several | - | none (spontaneous) | -
Hydrogen transport diffusion (periplasm) | H2 [periplasm] <-> H2 [cytosol] | several | - | none (spontaneous) | -
Hexanoate transport via proton symport, reversible (periplasm) | H+ [periplasm] + Hexanoate (n-C6:0) [periplasm] <-> H+ [cytosol] + Hexanoate (n-C6:0) [cytosol] | several | - | - | -
L-histidine transport via ABC system (periplasm) | ATP [cytosol] + H2O [cytosol] + L-Histidine [periplasm] -> ADP [cytosol] + H+ [cytosol] + L-Histidine [cytosol] + Phosphate [cytosol] | several | 3.6.3.21 | (OLX08_RS09450 [WP_048599018_1] and WP_048599020.1 and WP_048599021.1 and WP_082136666.1) or (WP_048597494.1 and WP_048597495.1 and OLX08_RS01460 [WP_048597496_1] and OLX08_RS01465 [WP_048597497_1] and WP_048597498.1) | -
Hypoxanthine transport (periplasm) | Hypoxanthine [periplasm] <-> Hypoxanthine [cytosol] | several | - | - | -
L-isoleucine transport via ABC system (periplasm) | ATP [cytosol] + H2O [cytosol] + L-Isoleucine [periplasm] -> ADP [cytosol] + H+ [cytosol] + L-Isoleucine [cytosol] + Phosphate [cytosol] | several | - | OLX08_RS09450 [WP_048599018_1] and WP_048599020.1 and WP_048599021.1 and WP_082136666.1 | -
Isethionate transport via ABC system (periplasm) | ATP [cytosol] + H2O [cytosol] + Isethionic acid [periplasm] -> ADP [cytosol] + H+ [cytosol] + Isethionic acid [cytosol] + Phosphate [cytosol] | several | - | WP_048598927.1 and WP_048598985.1 and WP_082136658.1 | -
KDO(2)-lipid IV A transport via ABC system (periplasm) | ATP [cytosol] + H2O [cytosol] + KDO(2)-lipid IV(A) [cytosol] -> ADP [cytosol] + H+ [cytosol] + Phosphate [cytosol] + KDO(2)-lipid IV(A) [periplasm] | several | - | WP_048597431.1 or WP_048599288.1 | -
L-leucine transport via ABC system (periplasm) | ATP [cytosol] + H2O [cytosol] + L-Leucine [periplasm] -> ADP [cytosol] + H+ [cytosol] + L-Leucine [cytosol] + Phosphate [cytosol] | several | - | (OLX08_RS09450 [WP_048599018_1] and WP_048599020.1 and WP_048599021.1 and WP_082136666.1) or (WP_048597494.1 and WP_048597495.1 and OLX08_RS01460 [WP_048597496_1] and OLX08_RS01465 [WP_048597497_1] and WP_048597498.1) | -
L-lysine transport out via proton antiport (cytoplasm to periplasm) | L-Lysine [cytosol] + H+ [periplasm] -> H+ [cytosol] + L-Lysine [periplasm] | several | - | WP_082136575.1 | -
Methanol reversible transport via diffusion (periplasm) | Methanol [periplasm] <-> Methanol [cytosol] | several | - | none (spontaneous) | -
L-methionine transport via ABC system (periplasm) | ATP [cytosol] + H2O [cytosol] + L-Methionine [periplasm] -> ADP [cytosol] + H+ [cytosol] + L-Methionine [cytosol] + Phosphate [cytosol] | several | - | OLX08_RS09450 [WP_048599018_1] and WP_048599020.1 and WP_048599021.1 and WP_082136666.1 | -
Methanesulfonate transport via ABC system (periplasm) | ATP [cytosol] + H2O [cytosol] + Methanesulfonate [periplasm] -> ADP [cytosol] + H+ [cytosol] + Methanesulfonate [cytosol] + Phosphate [cytosol] | several | - | WP_048598927.1 and WP_048598985.1 and WP_082136658.1 | -
Nicotinic acid transport via proton symport  periplasm | H+ [periplasm] + Nicotinate [periplasm] -> H+ [cytosol] + Nicotinate [cytosol] | several | - | - | -
Nickel transport out via antiport (periplasm) | Nickel [cytosol] + H+ [periplasm] + Potassium [periplasm] -> H+ [cytosol] + Potassium [cytosol] + Nickel [periplasm] | several | - | - | -
Ornithine transport via ABC system (periplasm) | ATP [cytosol] + H2O [cytosol] + Ornithine [periplasm] -> ADP [cytosol] + H+ [cytosol] + Ornithine [cytosol] + Phosphate [cytosol] | several | 3.6.3.21 | - | -
Oxalate:Formate antiporter (periplasm) | Formate [cytosol] + Oxalate [periplasm] <-> Oxalate [cytosol] + Formate [periplasm] | several | - | - | -
Phosphatidate transport via ABC system (n-C12:0, periplasm) | ATP [cytosol] + H2O [cytosol] + 1,2-didodecanoyl-sn-glycerol 3-phosphate [cytosol] -> ADP [cytosol] + H+ [cytosol] + Phosphate [cytosol] + 1,2-didodecanoyl-sn-glycerol 3-phosphate [periplasm] | several | - | WP_048597431.1 or WP_048599288.1 | -
Phosphatidate transport via ABC system (n-C14:0, periplasm) | ATP [cytosol] + H2O [cytosol] + 1,2-ditetradecanoyl-sn-glycerol 3-phosphate [cytosol] -> ADP [cytosol] + H+ [cytosol] + Phosphate [cytosol] + 1,2-ditetradecanoyl-sn-glycerol 3-phosphate [periplasm] | several | - | WP_048597431.1 or WP_048599288.1 | -
Phosphatidate transport via ABC system (n-C14:1, periplasm) | ATP [cytosol] + H2O [cytosol] + 1,2-ditetradec-7-enoyl-sn-glycerol 3-phosphate [cytosol] -> ADP [cytosol] + H+ [cytosol] + Phosphate [cytosol] + 1,2-ditetradec-7-enoyl-sn-glycerol 3-phosphate [periplasm] | several | - | WP_048597431.1 or WP_048599288.1 | -
Phosphatidate transport via ABC system (n-C16:0, periplasm) | ATP [cytosol] + H2O [cytosol] + 1,2-dihexadecanoyl-sn-glycerol 3-phosphate [cytosol] -> ADP [cytosol] + H+ [cytosol] + Phosphate [cytosol] + 1,2-dihexadecanoyl-sn-glycerol 3-phosphate [periplasm] | several | - | WP_048597431.1 or WP_048599288.1 | -
Phosphatidate transport via ABC system (n-C16:1, periplasm) | ATP [cytosol] + H2O [cytosol] + 1,2-dihexadec-9-enoyl-sn-glycerol 3-phosphate [cytosol] -> ADP [cytosol] + H+ [cytosol] + Phosphate [cytosol] + 1,2-dihexadec-9-enoyl-sn-glycerol 3-phosphate [periplasm] | several | - | WP_048597431.1 or WP_048599288.1 | -
Phosphatidate transport via ABC system (n-C18:0, periplasm) | ATP [cytosol] + H2O [cytosol] + 1,2-dioctadecanoyl-sn-glycerol 3-phosphate [cytosol] -> ADP [cytosol] + H+ [cytosol] + Phosphate [cytosol] + 1,2-dioctadecanoyl-sn-glycerol 3-phosphate [periplasm] | several | - | WP_048597431.1 or WP_048599288.1 | -
Phosphatidate transport via ABC system (n-C18:1, periplasm) | ATP [cytosol] + H2O [cytosol] + 1,2-dioctadec-11-enoyl-sn-glycerol 3-phosphate [cytosol] -> ADP [cytosol] + H+ [cytosol] + Phosphate [cytosol] + 1,2-dioctadec-11-enoyl-sn-glycerol 3-phosphate [periplasm] | several | - | WP_048597431.1 or WP_048599288.1 | -
Phosphatidylethanolamine transport via ABC system (n-C12:0, periplasm) | ATP [cytosol] + H2O [cytosol] + Phosphatidylethanolamine (didodecanoyl, n-C12:0) [cytosol] -> ADP [cytosol] + H+ [cytosol] + Phosphate [cytosol] + Phosphatidylethanolamine (didodecanoyl, n-C12:0) [periplasm] | several | - | WP_048597431.1 or WP_048599288.1 or WP_082136673.1 | -
Phosphatidylethanolamine transport via ABC system (n-C14:0, periplasm) | ATP [cytosol] + H2O [cytosol] + Phosphatidylethanolamine (ditetradecanoyl, n-C14:0) [cytosol] -> ADP [cytosol] + H+ [cytosol] + Phosphate [cytosol] + Phosphatidylethanolamine (ditetradecanoyl, n-C14:0) [periplasm] | several | - | WP_048597431.1 or WP_048599288.1 | -
Phosphatidylethanolamine transport via ABC system (n-C14:1, periplasm) | ATP [cytosol] + H2O [cytosol] + Phosphatidylethanolamine (ditetradec-7-enoyl, n-C14:1) [cytosol] -> ADP [cytosol] + H+ [cytosol] + Phosphate [cytosol] + Phosphatidylethanolamine (ditetradec-7-enoyl, n-C14:1) [periplasm] | several | - | WP_048597431.1 or WP_048599288.1 | -
Phosphatidylethanolamine transport via ABC system (n-C16:0, periplasm) | ATP [cytosol] + H2O [cytosol] + Phosphatidylethanolamine (dihexadecanoyl, n-C16:0) [cytosol] -> ADP [cytosol] + H+ [cytosol] + Phosphate [cytosol] + Phosphatidylethanolamine (dihexadecanoyl, n-C16:0) [periplasm] | several | - | WP_048597431.1 or WP_048599288.1 or WP_082136673.1 | -
Phosphatidylethanolamine transport via ABC system (n-C16:1, periplasm) | ATP [cytosol] + H2O [cytosol] + Phosphatidylethanolamine (dihexadec-9enoyl, n-C16:1) [cytosol] -> ADP [cytosol] + H+ [cytosol] + Phosphate [cytosol] + Phosphatidylethanolamine (dihexadec-9enoyl, n-C16:1) [periplasm] | several | - | WP_048597431.1 or WP_048599288.1 or WP_082136673.1 | -
Phosphatidylethanolamine transport via ABC system (n-C18:0, periplasm) | ATP [cytosol] + H2O [cytosol] + Phosphatidylethanolamine (dioctadecanoyl, n-C18:0) [cytosol] -> ADP [cytosol] + H+ [cytosol] + Phosphate [cytosol] + Phosphatidylethanolamine (dioctadecanoyl, n-C18:0) [periplasm] | several | - | WP_048597431.1 or WP_048599288.1 or WP_082136673.1 | -
Phosphatidylethanolamine transport via ABC system (n-C18:1, periplasm) | ATP [cytosol] + H2O [cytosol] + Phosphatidylethanolamine (dioctadec-11-enoyl, n-C18:1) [cytosol] -> ADP [cytosol] + H+ [cytosol] + Phosphate [cytosol] + Phosphatidylethanolamine (dioctadec-11-enoyl, n-C18:1) [periplasm] | several | - | WP_048597431.1 or WP_048599288.1 or WP_082136673.1 | -
Phosphatidylglycerol transport via ABC system (n-C12:0, periplasm) | ATP [cytosol] + H2O [cytosol] + Phosphatidylglycerol (didodecanoyl, n-C12:0) [cytosol] -> ADP [cytosol] + H+ [cytosol] + Phosphate [cytosol] + Phosphatidylglycerol (didodecanoyl, n-C12:0) [periplasm] | several | - | WP_048597431.1 or WP_048599288.1 | -
Phosphatidylglycerol transport via ABC system (n-C14:0, periplasm) | ATP [cytosol] + H2O [cytosol] + Phosphatidylglycerol (ditetradecanoyl, n-C14:0) [cytosol] -> ADP [cytosol] + H+ [cytosol] + Phosphate [cytosol] + Phosphatidylglycerol (ditetradecanoyl, n-C14:0) [periplasm] | several | - | WP_048597431.1 or WP_048599288.1 | -
Phosphatidylglycerol transport via ABC system (n-C14:1, periplasm) | ATP [cytosol] + H2O [cytosol] + Phosphatidylglycerol (ditetradec-7-enoyl, n-C14:1) [cytosol] -> ADP [cytosol] + H+ [cytosol] + Phosphate [cytosol] + Phosphatidylglycerol (ditetradec-7-enoyl, n-C14:1) [periplasm] | several | - | WP_048597431.1 or WP_048599288.1 | -
Phosphatidylglycerol transport via ABC system (n-C16:0, periplasm) | ATP [cytosol] + H2O [cytosol] + Phosphatidylglycerol (dihexadecanoyl, n-C16:0) [cytosol] -> ADP [cytosol] + H+ [cytosol] + Phosphate [cytosol] + Phosphatidylglycerol (dihexadecanoyl, n-C16:0) [periplasm] | several | - | WP_048597431.1 or WP_048599288.1 | -
Phosphatidylglycerol transport via ABC system (n-C16:1, periplasm) | ATP [cytosol] + H2O [cytosol] + Phosphatidylglycerol (dihexadec-9-enoyl, n-C16:1) [cytosol] -> ADP [cytosol] + H+ [cytosol] + Phosphate [cytosol] + Phosphatidylglycerol (dihexadec-9-enoyl, n-C16:1) [periplasm] | several | - | WP_048597431.1 or WP_048599288.1 | -
Phosphatidylglycerol transport via ABC system (n-C18:0, periplasm) | ATP [cytosol] + H2O [cytosol] + Phosphatidylglycerol (dioctadecanoyl, n-C18:0) [cytosol] -> ADP [cytosol] + H+ [cytosol] + Phosphate [cytosol] + Phosphatidylglycerol (dioctadecanoyl, n-C18:0) [periplasm] | several | - | WP_048597431.1 or WP_048599288.1 | -
Phosphatidylglycerol transport via ABC system (n-C18:1, periplasm) | ATP [cytosol] + H2O [cytosol] + Phosphatidylglycerol (dioctadec-11-enoyl, n-C18:1) [cytosol] -> ADP [cytosol] + H+ [cytosol] + Phosphate [cytosol] + Phosphatidylglycerol (dioctadec-11-enoyl, n-C18:1) [periplasm] | several | - | WP_048597431.1 or WP_048599288.1 | -
Phosphatidylglycerophosphate transport via ABC system (n-C12:0, periplasm) | ATP [cytosol] + H2O [cytosol] + Phosphatidylglycerophosphate (didodecanoyl, n-C12:0) [cytosol] -> ADP [cytosol] + H+ [cytosol] + Phosphate [cytosol] + Phosphatidylglycerophosphate (didodecanoyl, n-C12:0) [periplasm] | several | - | WP_048597431.1 or WP_048599288.1 or WP_082136673.1 | -
Phosphatidylglycerophosphate transport via ABC system (n-C14:0, periplasm) | ATP [cytosol] + H2O [cytosol] + Phosphatidylglycerophosphate (ditetradecanoyl, n-C14:0) [cytosol] -> ADP [cytosol] + H+ [cytosol] + Phosphate [cytosol] + Phosphatidylglycerophosphate (ditetradecanoyl, n-C14:0) [periplasm] | several | - | WP_048597431.1 or WP_048599288.1 | -
Phosphatidylglycerophosphate transport via ABC system (n-C14:1, periplasm) | ATP [cytosol] + H2O [cytosol] + Phosphatidylglycerophosphate (ditetradec-7-enoyl, n-C14:1) [cytosol] -> ADP [cytosol] + H+ [cytosol] + Phosphate [cytosol] + Phosphatidylglycerophosphate (ditetradec-7-enoyl, n-C14:1) [periplasm] | several | - | WP_048597431.1 or WP_048599288.1 | -
Phosphatidylglycerophosphate transport via ABC system (n-C16:0, periplasm) | ATP [cytosol] + H2O [cytosol] + Phosphatidylglycerophosphate (dihexadecanoyl, n-C16:0) [cytosol] -> ADP [cytosol] + H+ [cytosol] + Phosphate [cytosol] + Phosphatidylglycerophosphate (dihexadecanoyl, n-C16:0) [periplasm] | several | - | WP_048597431.1 or WP_048599288.1 or WP_082136673.1 | -
Phosphatidylglycerophosphate transport via ABC system (n-C16:1, periplasm) | ATP [cytosol] + H2O [cytosol] + Phosphatidylglycerophosphate (dihexadec-9-enoyl, n-C16:1) [cytosol] -> ADP [cytosol] + H+ [cytosol] + Phosphate [cytosol] + Phosphatidylglycerophosphate (dihexadec-9-enoyl, n-C16:1) [periplasm] | several | - | WP_048597431.1 or WP_048599288.1 or WP_082136673.1 | -
Phosphatidylglycerophosphate transport via ABC system (n-C18:0, periplasm) | ATP [cytosol] + H2O [cytosol] + Phosphatidylglycerophosphate (dioctadecanoyl, n-C18:0) [cytosol] -> ADP [cytosol] + H+ [cytosol] + Phosphate [cytosol] + Phosphatidylglycerophosphate (dioctadecanoyl, n-C18:0) [periplasm] | several | - | WP_048597431.1 or WP_048599288.1 or WP_082136673.1 | -
Phosphatidylglycerophosphate transport via ABC system (n-C18:1, periplasm) | ATP [cytosol] + H2O [cytosol] + Phosphatidylglycerophosphate (dioctadec-11-enoyl, n-C18:1) [cytosol] -> ADP [cytosol] + H+ [cytosol] + Phosphate [cytosol] + Phosphatidylglycerophosphate (dioctadec-11-enoyl, n-C18:1) [periplasm] | several | - | WP_048597431.1 or WP_048599288.1 or WP_082136673.1 | -
Phosphate transport in via three Na+ symporter (periplasm) | 3 Sodium [periplasm] + Phosphate [periplasm] -> 3 Sodium [cytosol] + Phosphate [cytosol] | several | - | - | -
Na+/Propionate symporter (periplasm) | Sodium [periplasm] + Propionate (n-C3:0) [periplasm] -> Sodium [cytosol] + Propionate (n-C3:0) [cytosol] | several | - | - | -
L-proline transport via ABC system (periplasm) | ATP [cytosol] + H2O [cytosol] + L-Proline [periplasm] -> ADP [cytosol] + H+ [cytosol] + Phosphate [cytosol] + L-Proline [cytosol] | several | - | (OLX08_RS09450 [WP_048599018_1] and WP_048599020.1 and WP_048599021.1 and WP_082136666.1) or (WP_048597494.1 and WP_048597495.1 and OLX08_RS01460 [WP_048597496_1] and OLX08_RS01465 [WP_048597497_1] and WP_048597498.1) | -
L-proline reversible transport via proton symport (periplasm) | H+ [periplasm] + L-Proline [periplasm] <-> H+ [cytosol] + L-Proline [cytosol] | several | - | - | -
L-Prolinylglycine (Pro-Gly) transport via ABC system (periplasm) | ATP [cytosol] + H2O [cytosol] + L-Prolinylglycine [periplasm] -> ADP [cytosol] + H+ [cytosol] + Phosphate [cytosol] + L-Prolinylglycine [cytosol] | several | - | (WP_048598520.1 and OLX08_RS06065 [WP_048598893_1] and WP_048599642.1 and WP_048599643.1 and WP_082136727.1) or (WP_048598520.1 and OLX08_RS06065 [WP_048598893_1] and WP_048599643.1 and WP_048600197.1 and WP_082136727.1) | -
Putrescine transport via ABC system (periplasm) | ATP [cytosol] + H2O [cytosol] + Putrescine [periplasm] -> ADP [cytosol] + H+ [cytosol] + Phosphate [cytosol] + Putrescine [cytosol] | several | 3.6.3.31 | OLX08_RS02265 [WP_048597651_1] or (OLX08_RS02265 [WP_048597651_1] and WP_048597652.1 and WP_048597653.1 and WP_048597654.1) | -
Pyruvate transport via sodium symport | Sodium [periplasm] + Pyruvate [periplasm] -> Sodium [cytosol] + Pyruvate [cytosol] | several | - | - | -
D-ribose transport via ABC system (periplasm) | ATP [cytosol] + H2O [cytosol] + D-Ribose [periplasm] -> ADP [cytosol] + H+ [cytosol] + Phosphate [cytosol] + D-Ribose [cytosol] | several | 3.6.3.17 | WP_048599405.1 | -
Salmochelin S4 transport via ABC system periplasm | ATP [cytosol] + H2O [cytosol] + Salmochelin-S4 [cytosol] -> ADP [cytosol] + H+ [cytosol] + Phosphate [cytosol] + Salmochelin-S4 [periplasm] | several | - | WP_082136652.1 | -
Spermidine transport via ABC system (periplasm) | ATP [cytosol] + H2O [cytosol] + Spermidine [periplasm] -> ADP [cytosol] + H+ [cytosol] + Phosphate [cytosol] + Spermidine [cytosol] | several | 3.6.3.31 | OLX08_RS02265 [WP_048597651_1] and WP_048597652.1 and WP_048597653.1 and WP_048597654.1 | -
Sulfoacetate transport via ABC system (periplasm) | ATP [cytosol] + H2O [cytosol] + Sulfoacetate [periplasm] -> ADP [cytosol] + H+ [cytosol] + Phosphate [cytosol] + Sulfoacetate [cytosol] | several | - | - | -
Taurine transport via ABC system (periplasm) | ATP [cytosol] + H2O [cytosol] + Taurine [periplasm] -> ADP [cytosol] + H+ [cytosol] + Phosphate [cytosol] + Taurine [cytosol] | several | 3.6.3.36 | WP_048598927.1 and WP_048598985.1 and WP_082136658.1 | -
Toluene transport via diffusion | Toluene [periplasm] <-> Toluene [cytosol] | several | - | - | -
UHBZ1t LPAREN pp RPAREN | H+ [periplasm] + 4-Hydroxybenzoate [periplasm] <-> 4-Hydroxybenzoate [cytosol] + H+ [cytosol] | several | - | - | -
L-valine transport via ABC system (periplasm) | ATP [cytosol] + H2O [cytosol] + L-Valine [periplasm] -> ADP [cytosol] + H+ [cytosol] + Phosphate [cytosol] + L-Valine [cytosol] | several | - | OLX08_RS09450 [WP_048599018_1] and WP_048599020.1 and WP_048599021.1 and WP_082136666.1 | -
D-xylose transport via ABC system (periplasm) | ATP [cytosol] + H2O [cytosol] + D-Xylose [periplasm] -> ADP [cytosol] + H+ [cytosol] + Phosphate [cytosol] + D-Xylose [cytosol] | several | - | WP_048597696.1 and xylF [WP_048597697_1] and WP_048599257.1 | -
L-arginine transport via ABC system (periplasm) | ATP [cytosol] + H2O [cytosol] + L-Arginine [periplasm] -> ADP [cytosol] + L-Arginine [cytosol] + H+ [cytosol] + Phosphate [cytosol] | several | 3.6.3.21 | OLX08_RS09450 [WP_048599018_1] and WP_048599020.1 and WP_048599021.1 and WP_082136666.1 | -
L-arginine transport out via proton antiport (cytoplasm to periplasm) | L-Arginine [cytosol] + H+ [periplasm] -> H+ [cytosol] + L-Arginine [periplasm] | several | - | WP_082136575.1 | -
L-cysteine uptake via ABC system (periplasm) | ATP [cytosol] + H2O [cytosol] + L-Cysteine [periplasm] -> ADP [cytosol] + L-Cysteine [cytosol] + H+ [cytosol] + Phosphate [cytosol] | several | 3.6.3.21 | - | -
L-cysteine export via facilitated transport | L-Cysteine [cytosol] -> L-Cysteine [periplasm] | several | - | WP_048597849.1 or WP_048599484.1 | -
L-threonine efflux transport via proton antiport (periplasm) | L-Threonine [cytosol] + H+ [periplasm] -> H+ [cytosol] + L-Threonine [periplasm] | several | - | WP_048597351.1 | -
L-threonine  via sodium symport (periplasm) | Sodium [periplasm] + L-Threonine [periplasm] -> Sodium [cytosol] + L-Threonine [cytosol] | several | - | - | -

Genes: WP_082136611.1, WP_048598520.1, OLX08_RS06065, WP_048599642.1, WP_048599643.1, WP_082136727.1, WP_048600197.1, OLX08_RS09450, WP_048599020.1, WP_048599021.1, WP_082136666.1, WP_082136575.1, WP_082136614.1, WP_048597849.1, WP_048599484.1, WP_048598300.1, WP_048598927.1, WP_048598985.1, WP_082136658.1, WP_082136652.1, WP_048599817.1, WP_048599818.1, WP_048599819.1, WP_048599820.1, WP_048599829.1, WP_048597385.1, WP_048598895.1, WP_048599641.1, WP_048600218.1, WP_048600217.1, WP_048597536.1, WP_048597494.1, WP_048597495.1, OLX08_RS01460, OLX08_RS01465, WP_048597498.1, WP_048597431.1, WP_048599288.1, WP_082136673.1, OLX08_RS02265, WP_048597652.1, WP_048597653.1, WP_048597654.1, WP_048599405.1, WP_048597351.1, WP_048597696.1, xylF, WP_048599257.1